A KEGG organism pathway
Organism: Exiguobacterium alkaliphilum (Prokaryotes > Bacteria > Bacilli > Exiguobacterium)
Derived from the reference map by orthology, which does not show that the pathway is active here.

## Reaction sequence 1 (genes listed for only part of it)
(1) D-Glyceraldehyde 3-phosphate + Pyruvate <=> 1-Deoxy-D-xylulose 5-phosphate. Pyruvate + D-Glyceraldehyde 3-phosphate <=> 1-Deoxy-D-xylulose 5-phosphate + CO2 (R05636, EC 2.2.1.7). Catalysed by 1-deoxy-D-xylulose-5-phosphate synthase: KB235_07860.
(2) 1-Deoxy-D-xylulose 5-phosphate => 2-C-Methyl-D-erythritol 4-phosphate. 2-C-Methyl-D-erythritol 4-phosphate + NADP+ <=> 1-Deoxy-D-xylulose 5-phosphate + NADPH + H+ (R05688, EC 1.1.1.267). Catalysed by 1-deoxy-D-xylulose-5-phosphate reductoisomerase: dxr (KB235_10685).
(3) 2-C-Methyl-D-erythritol 4-phosphate => 4-(Cytidine 5'-diphospho)-2-C-methyl-D-erythritol. 2-C-Methyl-D-erythritol 4-phosphate + CTP <=> 4-(Cytidine 5'-diphospho)-2-C-methyl-D-erythritol + Diphosphate (R05633, EC 2.7.7.60). Catalysed by 2-C-methyl-D-erythritol 4-phosphate cytidylyltransferase: ispD (KB235_02200).
(4) 4-(Cytidine 5'-diphospho)-2-C-methyl-D-erythritol => 2-Phospho-4-(cytidine 5'-diphospho)-2-C-methyl-D-erythritol. 4-(Cytidine 5'-diphospho)-2-C-methyl-D-erythritol + ATP <=> 2-Phospho-4-(cytidine 5'-diphospho)-2-C-methyl-D-erythritol + ADP (R05634, EC 2.7.1.148). Catalysed by 4-diphosphocytidyl-2-C-methyl-D-erythritol kinase: KB235_02010.
(5) 2-Phospho-4-(cytidine 5'-diphospho)-2-C-methyl-D-erythritol => 2-C-Methyl-D-erythritol 2,4-cyclodiphosphate. 2-Phospho-4-(cytidine 5'-diphospho)-2-C-methyl-D-erythritol <=> 2-C-Methyl-D-erythritol 2,4-cyclodiphosphate + CMP (R05637, EC 4.6.1.12). Catalysed by 2-C-methyl-D-erythritol 2,4-cyclodiphosphate synthase: KB235_02205.
(6) 2-C-Methyl-D-erythritol 2,4-cyclodiphosphate => 1-Hydroxy-2-methyl-2-butenyl 4-diphosphate. 2-C-Methyl-D-erythritol 2,4-cyclodiphosphate + 2 Reduced ferredoxin <=> 1-Hydroxy-2-methyl-2-butenyl 4-diphosphate + H2O + 2 Oxidized ferredoxin (R08689, EC 1.17.7.1). Catalysed by (E)-4-hydroxy-3-methylbut-2-enyl-diphosphate synthase: ispG (KB235_07580). Alternatively: 1-Hydroxy-2-methyl-2-butenyl 4-diphosphate + H2O + Oxidized flavodoxin <=> 2-C-Methyl-D-erythritol 2,4-cyclodiphosphate + Reduced flavodoxin (R10859, EC 1.17.7.3). Catalysed by (E)-4-hydroxy-3-methylbut-2-enyl-diphosphate synthase: ispG.
(7) 1-Hydroxy-2-methyl-2-butenyl 4-diphosphate => Isopentenyl diphosphate. 1-Hydroxy-2-methyl-2-butenyl 4-diphosphate + 2 Reduced ferredoxin + 2 H+ <=> Isopentenyl diphosphate + 2 Oxidized ferredoxin + H2O (R05884, EC 1.17.7.4). Catalysed by 4-hydroxy-3-methylbut-2-en-1-yl diphosphate reductase: KB235_07510.
(8) Isopentenyl diphosphate <=> Dimethylallyl diphosphate. Reaction R01123. No gene is listed for this step.

## Reaction sequence 2
(1) Dimethylallyl diphosphate + Isopentenyl diphosphate => Geranyl diphosphate. Dimethylallyl diphosphate + Isopentenyl diphosphate <=> Diphosphate + Geranyl diphosphate (R01658, EC 2.5.1.1). Catalysed by geranylgeranyl diphosphate synthase, type II: KB235_07855.
(2) Geranyl diphosphate + Isopentenyl diphosphate => trans,trans-Farnesyl diphosphate. Geranyl diphosphate + Isopentenyl diphosphate <=> Diphosphate + trans,trans-Farnesyl diphosphate (R02003, EC 2.5.1.10). Catalysed by geranylgeranyl diphosphate synthase, type II: KB235_07855.
(3) trans,trans-Farnesyl diphosphate + Isopentenyl diphosphate => Geranylgeranyl diphosphate. trans,trans-Farnesyl diphosphate + Isopentenyl diphosphate <=> Diphosphate + Geranylgeranyl diphosphate (R02061, EC 2.5.1.29). Catalysed by geranylgeranyl diphosphate synthase, type II: KB235_07855.

## Further reactions
  1-Hydroxy-2-methyl-2-butenyl 4-diphosphate => Dimethylallyl diphosphate. Dimethylallyl diphosphate + 2 Oxidized ferredoxin + H2O <=> 1-Hydroxy-2-methyl-2-butenyl 4-diphosphate + 2 Reduced ferredoxin + 2 H+ (R08210, EC 1.17.7.4). Catalysed by 4-hydroxy-3-methylbut-2-en-1-yl diphosphate reductase: KB235_07510.
  trans,trans-Farnesyl diphosphate => di-trans,poly-cis-Undecaprenyl diphosphate. trans,trans-Farnesyl diphosphate + 8 Isopentenyl diphosphate <=> di-trans,poly-cis-Undecaprenyl diphosphate + 8 Diphosphate (R06447, EC 2.5.1.31). Catalysed by undecaprenyl diphosphate synthase: KB235_10695.
  trans,trans-Farnesyl diphosphate => all-trans-Heptaprenyl diphosphate. trans,trans-Farnesyl diphosphate + 4 Isopentenyl diphosphate <=> all-trans-Heptaprenyl diphosphate + 4 Diphosphate (R09247, EC 2.5.1.30). Catalysed by heptaprenyl diphosphate synthase component 1: KB235_10455; heptaprenyl diphosphate synthase component 2: KB235_10445.

The pathway described above: Terpenoid backbone biosynthesis - Exiguobacterium alkaliphilum
KEGG pathway eap00900
Class: Metabolism > Metabolism of terpenoids and polyketides

Terpenoids, also known as isoprenoids, are a large class of natural products consisting of isoprene (C5) units. There are two biosynthetic pathways, the mevalonate pathway and the non-mevalonate pathway or the MEP/DOXP pathway, for the terpenoid building blocks: isopentenyl diphosphate (IPP) and dimethylallyl diphosphate (DMAPP). The action of prenyltransferases then generates higher-order building blocks: geranyl diphosphate (GPP), farsenyl diphosphate (FPP), and geranylgeranyl diphosphate (GGPP), which are the precursors of monoterpenoids (C10), sesquiterpenoids (C15), and diterpenoids (C20), respectively. Condensation of these building blocks gives rise to the precursors of sterols (C30) and carotenoids (C40). The MEP/DOXP pathway is absent in higher animals and fungi, but in green plants the MEP/DOXP and mevalonate pathways co-exist in separate cellular compartments. The MEP/DOXP pathway, operating in the plastids, is responsible for the formation of essential oil monoterpenes and linalyl acetate, some sesquiterpenes, diterpenes, and carotenoids and phytol. The mevalonate pathway, operating in the cytosol, gives rise to triterpenes, sterols, and most sesquiterpenes.
